Lipid IV(A) biosynthesis in Acinetobacter qingfengensis

Class: Glycolipid biosynthesis. Proteins placed by automatic annotation (unreviewed entries).

Sub-pathway: lipid IV(A) from (3R)-3-hydroxytetradecanoyl-[acyl-carrier-protein] and UDP-N-acetyl-alpha-D-glucosamine
Step 1 of 6: acyl-[acyl-carrier-protein]--UDP-N-acetylglucosamine O-acyltransferase (EC 2.3.1.129). Genes: lpxA (BJI46_09005, A0A1E7RDW6)
  a (3R)-hydroxyacyl-[ACP] + UDP-N-acetyl-alpha-D-glucosamine = a UDP-3-O-[(3R)-3-hydroxyacyl]-N-acetyl-alpha-D-glucosamine + holo-[ACP] [RHEA:67812]
Step 2 of 6: UDP-3-O-acyl-N-acetylglucosamine deacetylase (EC 3.5.1.108). Genes: lpxC (BJI46_06940, A0A1E7QWH8)
  a UDP-3-O-[(3R)-3-hydroxyacyl]-N-acetyl-alpha-D-glucosamine + H2O = a UDP-3-O-[(3R)-3-hydroxyacyl]-alpha-D-glucosamine + acetate [RHEA:67816]
Step 4 of 6: UDP-2,3-diacylglucosamine diphosphatase (EC 3.6.1.54). Genes: lpxH (BJI46_05740, A0A1E7QYX4)
  UDP-2-N,3-O-bis[(3R)-3-hydroxytetradecanoyl]-alpha-D-glucosamine + H2O = 2-N,3-O-bis[(3R)-3-hydroxytetradecanoyl]-alpha-D-glucosaminyl 1-phosphate + UMP + 2 H(+) [RHEA:25213]
Step 6 of 6: tetraacyldisaccharide 4'-kinase (EC 2.7.1.130). Genes: lpxK (BJI46_07480, A0A1E7RF08)
  a lipid A disaccharide + ATP = a lipid IVA + ADP + H(+) [RHEA:67840]
